Cobalamin transport and metabolism - Candidatus Odyssella acanthamoebae
KEGG pathway paca04980
Organism: Candidatus Odyssella acanthamoebae (Prokaryotes > Bacteria > Alphaproteobacteria > Odyssella)
Genes are placed on KEGG's reference pathway by orthology. The organism may not use every step.
Class: Organismal Systems > Digestive system

[Interactions and regulation (reference wiring, genes placed by orthology)]
* ID47_00315 [MMAB] activates Cob(II)alamin by binding.
* Cobamide coenzyme activates ID47_01750 [MUT].

[Genes]
* ID47_00315: cob(I)yrinic acid a c-diamide adenosyltransferase [K00798; EC 2.5.1.17]
* ID47_01750: methylmalonyl-CoA mutase [K01847; EC 5.4.99.2]
